Protoheme biosynthesis in Nonomuraea fuscirosea

Class: Porphyrin-containing compound metabolism. Proteins placed by automatic annotation (unreviewed entries).

Member: coproporphyrinogen III oxidase (coproporphyrin-forming) (EC 1.3.3.15). Genes: B0I32_101254 (A0A2T0NAZ2)
  coproporphyrinogen III + 3 O2 = coproporphyrin III + 3 H2O2 [RHEA:43436]
Member: coproporphyrin ferrochelatase (EC 4.99.1.9). Genes: cpfC (B0I32_101161, A0A2T0NAQ0)
  Fe-coproporphyrin III + 2 H(+) = coproporphyrin III + Fe(2+) [RHEA:49572]
